UMP biosynthesis via de novo pathway in Cryobacterium lyxosi

Class: Pyrimidine metabolism. Proteins placed by automatic annotation (unreviewed entries).

Sub-pathway: (S)-dihydroorotate from bicarbonate
Step 1 of 3: carbamoyl-phosphate synthase (glutamine-hydrolyzing) (EC 6.3.5.5); glutaminase (EC 3.5.1.2). Genes: carA (E3T27_08905, A0A4R8ZEL3)
  hydrogencarbonate + L-glutamine + 2 ATP + H2O = carbamoyl phosphate + L-glutamate + 2 ADP + phosphate + 2 H(+) [RHEA:18633]
  L-glutamine + H2O = L-glutamate + NH4(+) [RHEA:15889]
Step 1 of 3: carbamoyl-phosphate synthase (glutamine-hydrolyzing) (EC 6.3.5.5); carbamoyl-phosphate synthase (ammonia) (EC 6.3.4.16). Genes: carB (E3T27_08910, A0A4R8ZF41)
  hydrogencarbonate + L-glutamine + 2 ATP + H2O = carbamoyl phosphate + L-glutamate + 2 ADP + phosphate + 2 H(+) [RHEA:18633]
  hydrogencarbonate + NH4(+) + 2 ATP = carbamoyl phosphate + 2 ADP + phosphate + 2 H(+) [RHEA:18029]
Step 2 of 3: aspartate carbamoyltransferase (EC 2.1.3.2). Genes: pyrB (E3T27_08890, A0A4R8ZEK3)
  carbamoyl phosphate + L-aspartate = N-carbamoyl-L-aspartate + phosphate + H(+) [RHEA:20013]
Step 3 of 3: dihydroorotase (EC 3.5.2.3). Genes: pyrC (E3T27_08895, A0A4V3IP73)
  (S)-dihydroorotate + H2O = N-carbamoyl-L-aspartate + H(+) [RHEA:24296]

Sub-pathway: orotate from (S)-dihydroorotate (quinone route)
Step 1 of 1: dihydroorotate dehydrogenase (quinone) (EC 1.3.5.2). Genes: pyrD (E3T27_13905, A0A4R8ZB11)
  (S)-dihydroorotate + a quinone = orotate + a quinol [RHEA:30187]

Sub-pathway: UMP from orotate
Step 1 of 2: orotate phosphoribosyltransferase (EC 2.4.2.10). Genes: pyrE (E3T27_02495, A0A4R8ZKJ2)
  orotidine 5'-phosphate + diphosphate = orotate + 5-phospho-alpha-D-ribose 1-diphosphate [RHEA:10380]
Step 2 of 2: orotidine-5'-phosphate decarboxylase (EC 4.1.1.23). Genes: pyrF (E3T27_08915, A0A4R8ZHC1)
  orotidine 5'-phosphate + H(+) = UMP + CO2 [RHEA:11596]
